Menaquinone biosynthesis in Atlantisia rogersi

Class: Quinol/quinone metabolism. Proteins placed by automatic annotation (unreviewed entries).

Member: 4-hydroxybenzoate polyprenyltransferase (EC 2.5.1.39). Genes: Ubiad1 (ATLROG_R03508, A0A7L3WPL0)
  menadiol + (2E,6E,10E)-geranylgeranyl diphosphate = menaquinol-4 + diphosphate [RHEA:74083]
  all-trans-decaprenyl diphosphate + 4-hydroxybenzoate = 4-hydroxy-3-(all-trans-decaprenyl)benzoate + diphosphate [RHEA:44564]
